One subsystem of EMBL GEMs Polymorphum gilvum SL003B 26A1, a genome-scale metabolic model of Polymorphum gilvum SL003B 26A1: 3 reactions and 6 genes.
The model file names no subsystems; reactions are grouped by the subsystem or pathway that their identifiers have in BiGG, VMH, KEGG or MetaCyc, so a group may be only a fragment of its pathway.

1. Glycolate oxidase, EC 1.1.3.15
   Glycolate + O2 → Glyoxylate + Hydrogen peroxide  (cytosol)
   Genes: WP_013653321.1 or (WP_013654205.1 and WP_013654207.1 and WP_013654208.1)

2. Glyoxylate oxidase
   Glyoxylate + H2O + Nicotinamide adenine dinucleotide → 2 H+ + Nicotinamide adenine dinucleotide - reduced + Oxalate  (cytosol)
   Genes: WP_013654258.1

3. Glycine oxidase, EC 1.4.3.19, 1.4.3.3
   Glycine + H2O + O2 → Glyoxylate + Hydrogen peroxide + Ammonium  (cytosol)
   Genes: WP_013653885.1

Genes: WP_013654258.1, WP_013653321.1, WP_013654205.1, WP_013654207.1, WP_013654208.1, WP_013653885.1

Subsystem: Glyoxylate and dicarboxylate metabolism